Organism: Leptospira santarosai str. MOR084. Proteins placed by automatic annotation (unreviewed entries).

Member: cytochrome-c oxidase (EC 7.1.1.9). Genes: ctaD (LEP1GSC179_3168, A0A0E2BD91)
  4 Fe(II)-[cytochrome c] + O2 + 8 H(+)(in) = 4 Fe(III)-[cytochrome c] + 2 H2O + 4 H(+)(out) [RHEA:11436]

Pathway: oxidative phosphorylation (energy metabolism) in Leptospira santarosai str. MOR084.
